# Degradation of flavonoids - Zunongwangia profunda
KEGG pathway zpr00946
Organism: Zunongwangia profunda (Prokaryotes > Bacteria > Bacteroidota > Zunongwangia)
Genes are placed on KEGG's reference pathway by orthology. The organism may not use every step.
Class: Metabolism > Biosynthesis of other secondary metabolites

[Reactions]
- Daidzin => Daidzein. Daidzin + H2O <=> Daidzein + beta-D-Glucose (R13051, EC 3.2.1.21). Catalysed by beta-glucosidase: ZPR_1023, ZPR_4173, ZPR_4395, ZPR_1602, ZPR_1604, ZPR_3690, ZPR_3503, ZPR_3036; beta-glucosidase: ZPR_2651.
- Genistin => Genistein. Genistin + H2O <=> Genistein + beta-D-Glucose (R13052, EC 3.2.1.21). Catalysed by beta-glucosidase: ZPR_1023, ZPR_4173, ZPR_4395, ZPR_1602, ZPR_1604, ZPR_3690, ZPR_3503, ZPR_3036; beta-glucosidase: ZPR_2651.
- Rutin => Isoquercitrin. Rutin + H2O <=> Isoquercitrin + beta-L-Rhamnose (R13063, EC 3.2.1.40). Catalysed by alpha-L-rhamnosidase: ZPR_1542.
- Isoquercitrin => Quercetin. Isoquercitrin + H2O <=> Quercetin + beta-D-Glucose (R13065, EC 3.2.1.21). Catalysed by beta-glucosidase: ZPR_1023, ZPR_4173, ZPR_4395, ZPR_1602, ZPR_1604, ZPR_3690, ZPR_3503, ZPR_3036; beta-glucosidase: ZPR_2651.
- Naringin => Naringenin 7-O-beta-D-glucoside. Naringin + H2O <=> Naringenin 7-O-beta-D-glucoside + beta-L-Rhamnose (R13064, EC 3.2.1.40). Catalysed by alpha-L-rhamnosidase: ZPR_1542.
- Naringenin 7-O-beta-D-glucoside => Naringenin. Naringenin 7-O-beta-D-glucoside + H2O <=> Naringenin + beta-D-Glucose (R13081, EC 3.2.1.21). Catalysed by beta-glucosidase: ZPR_1023, ZPR_4173, ZPR_4395, ZPR_1602, ZPR_1604, ZPR_3690, ZPR_3503, ZPR_3036; beta-glucosidase: ZPR_2651.
